A KEGG organism pathway
Organism: Corynebacterium choanae (Prokaryotes > Bacteria > Actinomycetota > Corynebacterium)
Projected from a reference pathway through KEGG orthologs, so not all of it need apply to this organism.

[Reaction sequence 1]
1. Pyruvate + Thiamin diphosphate => 2-(alpha-Hydroxyethyl)thiamine diphosphate. Pyruvate + Thiamin diphosphate <=> 2-(alpha-Hydroxyethyl)thiamine diphosphate + CO2 (R00014, EC 1.2.4.1). Catalysed by pyruvate dehydrogenase E1 component: aceE (CCHOA_08145).
2. 2-(alpha-Hydroxyethyl)thiamine diphosphate + Enzyme N6-(lipoyl)lysine <=> [Dihydrolipoyllysine-residue acetyltransferase] S-acetyldihydrolipoyllysine + Thiamin diphosphate (R03270, EC 1.2.4.1). Catalysed by pyruvate dehydrogenase E1 component: aceE.
3. [Dihydrolipoyllysine-residue acetyltransferase] S-acetyldihydrolipoyllysine => Acetyl-CoA + Enzyme N6-(dihydrolipoyl)lysine. Acetyl-CoA + Enzyme N6-(dihydrolipoyl)lysine <=> CoA + [Dihydrolipoyllysine-residue acetyltransferase] S-acetyldihydrolipoyllysine (R02569, EC 2.3.1.12). Catalysed by pyruvate dehydrogenase E2 component (dihydrolipoyllysine-residue acetyltransferase): aceF (CCHOA_07990).
Alternative to steps 1-3: Pyruvate => Acetyl-CoA. Pyruvate + CoA + NAD+ <=> Acetyl-CoA + CO2 + NADH + H+ (R00209, EC 1.2.1.104). Catalysed by pyruvate dehydrogenase E1 component: aceE; dihydrolipoyl dehydrogenase: lpd (CCHOA_10720); pyruvate dehydrogenase E2 component (dihydrolipoyllysine-residue acetyltransferase): aceF.
4. Enzyme N6-(dihydrolipoyl)lysine <=> Enzyme N6-(lipoyl)lysine. Enzyme N6-(dihydrolipoyl)lysine + NAD+ <=> Enzyme N6-(lipoyl)lysine + NADH + H+ (R07618, EC 1.8.1.4). Catalysed by dihydrolipoyl dehydrogenase: lpd.

[Reaction sequence 2]
1. Octanoyl-[acp] => [Lipoyl-carrier protein E2]-N6-octanoyl-L-lysine. Octanoyl-[acp] + Lipoyl-carrier protein E2 <=> [Lipoyl-carrier protein E2]-N6-octanoyl-L-lysine + Acyl-carrier protein (R12427, EC 2.3.1.181). Catalysed by lipoyl(octanoyl) transferase: lipB (CCHOA_08000).
2. [Lipoyl-carrier protein E2]-N6-octanoyl-L-lysine => Enzyme N6-(dihydrolipoyl)lysine. [Lipoyl-carrier protein E2]-N6-octanoyl-L-lysine + [Fe-S] cluster scaffold protein carrying a [4Fe-4S]2+ cluster + 2 S-Adenosyl-L-methionine + 2 Reduced [2Fe-2S] ferredoxin + 8 H+ <=> Enzyme N6-(dihydrolipoyl)lysine + [Fe-S] cluster scaffold protein + 2 Hydrogen sulfide + 4 Fe2+ + 2 L-Methionine + 2 5'-Deoxyadenosine + 2 Oxidized [2Fe-2S] ferredoxin (R12423, EC 2.8.1.8). Catalysed by lipoyl synthase: lipA (CCHOA_08005).
3. From the substrate of step 1: Octanoyl-[acp] => [Glycine cleavage system H]-N6-octanoyl-L-lysine. Octanoyl-[acp] + Glycine cleavage system H <=> [Glycine cleavage system H]-N6-octanoyl-L-lysine + Acyl-carrier protein (R12428, EC 2.3.1.181). Catalysed by lipoyl(octanoyl) transferase: lipB.
4. [Glycine cleavage system H]-N6-octanoyl-L-lysine => Dihydrolipoylprotein. [Glycine cleavage system H]-N6-octanoyl-L-lysine + [Fe-S] cluster scaffold protein carrying a [4Fe-4S]2+ cluster + 2 S-Adenosyl-L-methionine + 2 Reduced [2Fe-2S] ferredoxin + 8 H+ <=> Dihydrolipoylprotein + [Fe-S] cluster scaffold protein + 2 Hydrogen sulfide + 4 Fe2+ + 2 L-Methionine + 2 5'-Deoxyadenosine + 2 Oxidized [2Fe-2S] ferredoxin (R12424, EC 2.8.1.8). Catalysed by lipoyl synthase: lipA.

[Further reactions]
Dihydrolipoylprotein <=> Lipoylprotein. Dihydrolipoylprotein + NAD+ <=> Lipoylprotein + NADH + H+ (R03815, EC 1.8.1.4). Catalysed by dihydrolipoyl dehydrogenase: lpd.
2-Oxoglutarate + Thiamin diphosphate => 3-Carboxy-1-hydroxypropyl-ThPP. 2-Oxoglutarate + Thiamin diphosphate <=> 3-Carboxy-1-hydroxypropyl-ThPP + CO2 (R00621, EC 1.2.4.2). Catalysed by multifunctional 2-oxoglutarate metabolism enzyme: odhA (CCHOA_04315).
3-Carboxy-1-hydroxypropyl-ThPP + Enzyme N6-(lipoyl)lysine <=> [Dihydrolipoyllysine-residue succinyltransferase] S-succinyldihydrolipoyllysine + Thiamin diphosphate (R03316, EC 1.2.4.2). Catalysed by multifunctional 2-oxoglutarate metabolism enzyme: odhA.
[Dihydrolipoyllysine-residue succinyltransferase] S-succinyldihydrolipoyllysine => Succinyl-CoA + Enzyme N6-(dihydrolipoyl)lysine. Succinyl-CoA + Enzyme N6-(dihydrolipoyl)lysine <=> CoA + [Dihydrolipoyllysine-residue succinyltransferase] S-succinyldihydrolipoyllysine (R02570, EC 2.3.1.61). Catalysed by multifunctional 2-oxoglutarate metabolism enzyme: odhA.

Name of this pathway: Lipoic acid metabolism - Corynebacterium choanae
KEGG pathway ccho00785
Class: Metabolism > Metabolism of cofactors and vitamins

[Modules complete in this genome]
Pyruvate oxidation, pyruvate => acetyl-CoA (M00307)
Lipoic acid biosynthesis, plants and bacteria, octanoyl-ACP => dihydrolipoyl-E2/H (M00881)
